Penicillium decumbens IBT 11843 (Pendec1)
=========================================

Carbohydrate-active enzymes of this genome, by CAZy family (JGI protein ids).
Taxonomy ID: 69771
Lineage: cellular organisms; Eukaryota; Opisthokonta; Fungi; Dikarya; Ascomycota; saccharomyceta; Pezizomycotina; leotiomyceta; Eurotiomycetes; Eurotiomycetidae; Eurotiales; Aspergillaceae; Penicillium
PMID: 28368369
Glycoside Hydrolases (GH) in 122 proteins; GlycosylTransferases (GT) in 77 proteins; Polysaccharide Lyases (PL) in 2 proteins; Carbohydrate Esterases (CE) in 6 proteins; Auxiliary Activitys (AA) in 43 proteins; Carbohydrate-Binding Modules (CBM) in 23 proteins

GH1
  6152
GH2
  6149
  1154
GH3
  4976
  6301
  3516
  5905
  6757
  94
  5955
GH5
  6805
  1353
  1800
GH11
  1536
GH12
  5588
GH13
  4568
  4567
  4538
  1911
  4321
  280
GH13+GH133
  6010
GH13+GT5
  4539
  949
  6546
GH15+CBM20
  4639
GH16
  2120
  5262
  6471
  4191
  1027
  5072
  246
  1864
GH17
  1771
  6540
  5705
  3964
  715
GH18
  5149
  2342
  2069
  2333
  821
  2461
  2018
  6532
GH18+CBM18+GH18
  4302
GH20
  1405
GH25
  6391
GH27+CBMnc
  1617
GH28
  6272
  6721
GH29
  4977
GH30
  4044
GH31
  4996
  2331
  1910
  245
  2103
GH32
  2705
GH35
  4954
  4955
GH36
  4187
  1481
GH37
  683
GH38
  4077
GH39
  6179
GH43
  4183
  1728
  5604
  3597
  3697
GH47
  3828
  693
  3117
  387
  1916
GH50
  6137
GH51
  1535
  3551
GH54+CBM42
  1318
GH55
  908
  400
  6092
  805
GH64
  3351
GH65
  1651
GH71
  2697
GH71+CBM24
  6534
GH72
  5954
  5874
GH72+CBM43
  5005
  7023
GH76
  6150
  2979
  6153
  3948
  1349
GH78
  3515
  6722
GH81
  6863
GH92
  6900
  3044
GH93
  6048
  2915
GH93+CBMnc
  6132
GH125
  7127
GH127
  5550
GH128
  4673
  4766
GH130
  6855
GH132
  437
  1819
GHnc
  4453
  4464
  1661
  6518
GT1
  1457
  2561
  4070
  3907
  3618
  6386
  6239
GT2
  1668
  3244
  1597
  2269
  3017
  2268
  2729
  3637
  5587
  1695
  5710
  3126
  3993
  5743
  4218
GT3
  1040
GT4
  6996
  4980
  2625
  4987
  3913
GT8
  3671
  5752
  4602
  6774
GT15
  6947
  7094
  4934
GT20
  6101
  35
  3517
  2695
  4440
GT21
  4895
GT22
  3315
  3453
  443
  628
GT24
  2546
GT31
  1886
  6199
GT32
  1726
  4962
  5584
  181
GT33
  3030
GT34
  1581
  3581
  4747
GT39
  49
  4379
GT41
  2105
GT48
  714
GT57
  6646
  4342
GT62
  5185
  4451
  2578
GT66
  56
GT69
  985
GT71
  203
  7018
GT90
  3673
  2119
GTnc
  732
  4353
  2203
PL20
  3061
  906
CE4
  4983
CE9
  90
CE18
  4362
CEnc
  4305
  5065
AA1
  1836
  4299
  5284
  2020
  3635
  2320
  3285
  285
  4644
AA2
  837
  3317
AA3
  6403
  478
  4821
  6851
  2977
  6254
  3323
  128
  2021
  6372
  91
  4571
  3564
  2298
  4097
  5259
  1537
  6570
  6424
  5287
  1370
AA4
  6847
  4085
AA6
  2097
  6494
AA7
  1475
AA9
  3641
AA11
  2429
  5467
AAnc
  4992
CBM18+CE4+CBM18
  5411
CBM18+GH16
  2727
CBM18+GH18
  601
CBM21
  2230
CBM32+AA5
  6066
  4655
CBM48
  201
  5779
CBM48+GH13
  6933
CBM50
  4207
  1538
  3253
CBM50+CBM50+CBM50
  5150
CBM50+CBM50+CBM50+CBM50
  602
CBM87
  4361